A KEGG organism pathway
Organism: Capsicum annuum (peppers) (Eukaryotes > Plants > Eudicots > Nightshade family)
Projected from a reference pathway through KEGG orthologs, so not all of it need apply to this organism.

## Reactions
* 2-Aminoethylphosphonate => CMP-2-aminoethylphosphonate. CTP + 2-Aminoethylphosphonate <=> Diphosphate + CMP-2-aminoethylphosphonate (R04247, EC 2.7.7.14). Catalysed by ethanolamine-phosphate cytidylyltransferase: 107850108, 107845298.
* CMP-2-aminoethylphosphonate => Diacylglyceryl-2-aminoethylphosphonate. CMP-2-aminoethylphosphonate + 1,2-Diacyl-sn-glycerol <=> CMP + Diacylglyceryl-2-aminoethylphosphonate (R04920, EC 2.7.8.1). Catalysed by ethanolaminephosphotransferase: 107847585.
* N-Trimethyl-2-aminoethylphosphonate => CMP-N-trimethyl-2-aminoethylphosphonate. CTP + N-Trimethyl-2-aminoethylphosphonate <=> Diphosphate + CMP-N-trimethyl-2-aminoethylphosphonate (R02590, EC 2.7.7.15). Catalysed by choline-phosphate cytidylyltransferase: 107858892.

The pathway described above: Phosphonate and phosphinate metabolism - Capsicum annuum (peppers)
KEGG pathway cann00440
Class: Metabolism > Metabolism of other amino acids

Natural products containing carbon-phosphorous bonds, so-called C-P compounds, are derivatives of phosphonate and phosphinate with substitution of alkyl group for hydrogen of phosphorus-hydrogen bonds. C-P compounds have been found in many organisms, but only protists and bacteria, mostly Actinobacteria, have biosynthetic capacity. A common reaction in the biosynthetic pathway is C-P bond forming reaction from phosphoenolpyruvate (PEP) to phosphonopyruvate (PnPy) catalyzed by PEP phosphomutase. 2-Aminoethylphosphonate (AEP) is the most abundant C-P compound in the natural world. AEP derivatives include phosphonoprotein, phosphonoglycan, and phosphonolipid. Other known C-P compounds are bioactive substances used in medicine (antibiotics) and agriculture (herbicide) such as fosfomycin, FR-33289, rhizocticin, and bialaphos.
